Tricarboxylic acid cycle in Rickettsia australis str. Cutlack

Class: Carbohydrate metabolism. Proteins placed by automatic annotation (unreviewed entries).

Sub-pathway: isocitrate from oxaloacetate
Step 1 of 2: citrate synthase (unknown stereospecificity) (EC 2.3.3.16); citrate (Si)-synthase (EC 2.3.3.1). Genes: gltA (MC5_01270, H8K9E3)
  oxaloacetate + acetyl-CoA + H2O = citrate + CoA + H(+) [RHEA:16845]
Step 2 of 2: aconitate hydratase (EC 4.2.1.3); 2-methylisocitrate dehydratase (EC 4.2.1.99). Genes: MC5_01670 (H8K9K6)
  citrate = D-threo-isocitrate [RHEA:10336]
  (2S,3R)-3-hydroxybutane-1,2,3-tricarboxylate = 2-methyl-cis-aconitate + H2O [RHEA:17941]

Sub-pathway: succinate from succinyl-CoA (ligase route)
Step 1 of 1: succinate--CoA ligase (ADP-forming) (EC 6.2.1.5); succinate--CoA ligase (GDP-forming) (EC 6.2.1.4). Genes: sucD (MC5_04865, H8K7M1)
  succinate + ATP + CoA = succinyl-CoA + ADP + phosphate [RHEA:17661]
  GTP + succinate + CoA = succinyl-CoA + GDP + phosphate [RHEA:22120]
Step 1 of 1: succinate--CoA ligase (ADP-forming) (EC 6.2.1.5); succinate--CoA ligase (GDP-forming) (EC 6.2.1.4); malate--CoA ligase (EC 6.2.1.9). Genes: sucC (MC5_04860, H8K7M0)
  succinate + ATP + CoA = succinyl-CoA + ADP + phosphate [RHEA:17661]
  GTP + succinate + CoA = succinyl-CoA + GDP + phosphate [RHEA:22120]
  (S)-malate + ATP + CoA = (S)-malyl-CoA + ADP + phosphate [RHEA:26193]

Sub-pathway: fumarate from succinate (eukaryal route)
Step 1 of 1: succinate dehydrogenase (EC 1.3.5.1). Genes: sdhA (MC5_07210, H8K8S9), sdhB (MC5_00555, H8K908)
  a quinone + succinate = fumarate + a quinol [RHEA:40523]

Sub-pathway: (S)-malate from fumarate
Step 1 of 1: fumarate hydratase (EC 4.2.1.2). Genes: fumC (MC5_02765, H8K6L8)
  (S)-malate = fumarate + H2O [RHEA:12460]

Not placed at a step:
Other members. Genes: MC5_07225 (H8K8T2), MC5_07230 (H8K8T3)
